A KEGG organism pathway
Organism: Semicossyphus pulcher (California sheephead) (Eukaryotes > Animals > Fishes > other Teleostei)
Projected from a reference pathway through KEGG orthologs, so not all of it need apply to this organism.

[Reaction sequence 1]
Step 1: beta-D-Glucose 6-phosphate => D-Glucono-1,5-lactone 6-phosphate. beta-D-Glucose 6-phosphate + NADP+ <=> D-Glucono-1,5-lactone 6-phosphate + NADPH + H+ (R02736, EC 1.1.1.363, 1.1.1.49). Catalysed by glucose-6-phosphate 1-dehydrogenase: 138589445, 138589798; hexose-6-phosphate dehydrogenase: h6pd (138606260). Alternatively: beta-D-Glucose 6-phosphate + NAD+ <=> D-Glucono-1,5-lactone 6-phosphate + NADH + H+ (R10907, EC 1.1.1.363). Catalysed by glucose-6-phosphate 1-dehydrogenase: 138589445, 138589798.
Step 2: D-Glucono-1,5-lactone 6-phosphate => 6-Phospho-D-gluconate. D-Glucono-1,5-lactone 6-phosphate + H2O <=> 6-Phospho-D-gluconate (R02035, EC 3.1.1.31). Catalysed by 6-phosphogluconolactonase: pgls (138603144); hexose-6-phosphate dehydrogenase: h6pd.
Step 3: 6-Phospho-D-gluconate => D-Ribulose 5-phosphate. 6-Phospho-D-gluconate + NADP+ <=> D-Ribulose 5-phosphate + CO2 + NADPH + H+ (R01528, EC 1.1.1.44). Catalysed by 6-phosphogluconate dehydrogenase: pgd (138590192). Alternatively: 6-Phospho-D-gluconate + NAD+ <=> D-Ribulose 5-phosphate + CO2 + NADH + H+ (R10221, EC 1.1.1.343). Catalysed by 6-phosphogluconate dehydrogenase: pgd.
Step 4: D-Ribulose 5-phosphate <=> D-Xylulose 5-phosphate (R01529, EC 5.1.3.1). Catalysed by ribulose-phosphate 3-epimerase: rpe (138592460).
Step 5: From the product of step 3: D-Ribulose 5-phosphate <=> D-Ribose 5-phosphate. D-Ribose 5-phosphate <=> D-Ribulose 5-phosphate (R01056, EC 5.3.1.6). Catalysed by ribose 5-phosphate isomerase A: rpia (138591127).
Step 6: D-Ribose 5-phosphate + D-Xylulose 5-phosphate <=> Sedoheptulose 7-phosphate + D-Glyceraldehyde 3-phosphate. Sedoheptulose 7-phosphate + D-Glyceraldehyde 3-phosphate <=> D-Ribose 5-phosphate + D-Xylulose 5-phosphate (R01641, EC 2.2.1.1). Catalysed by transketolase: tktb (138589878), 138590236, tkta (138605717).
Step 7: Sedoheptulose 7-phosphate + D-Glyceraldehyde 3-phosphate <=> D-Erythrose 4-phosphate + D-Fructose 6-phosphate (R08575, EC 2.2.1.2). Catalysed by transaldolase: taldo1 (138593090).
Step 8: D-Erythrose 4-phosphate + D-Xylulose 5-phosphate <=> D-Fructose 6-phosphate + D-Glyceraldehyde 3-phosphate. D-Fructose 6-phosphate + D-Glyceraldehyde 3-phosphate <=> D-Erythrose 4-phosphate + D-Xylulose 5-phosphate (R01067, EC 2.2.1.1). Catalysed by transketolase: tktb, 138590236, tkta.
Step 9: D-Fructose 6-phosphate <=> alpha-D-Glucose 6-phosphate. alpha-D-Glucose 6-phosphate <=> D-Fructose 6-phosphate (R13199, EC 5.3.1.9). Catalysed by glucose-6-phosphate isomerase: gpib (138600709), gpia (138612528).
Step 10: alpha-D-Glucose 6-phosphate <=> beta-D-Glucose 6-phosphate (R02739, EC 5.3.1.9). Catalysed by glucose-6-phosphate isomerase: gpib, gpia.

[Further reactions]
  D-Fructose 6-phosphate => D-Fructose 1,6-bisphosphate. ATP + D-Fructose 6-phosphate <=> ADP + D-Fructose 1,6-bisphosphate (R00756, EC 2.7.1.11). Catalysed by 6-phosphofructokinase 1: pfkma (138589335), pfkla (138592895), pfkpa (138596066), pfkmb (138605326), 138612207.
  D-Fructose 1,6-bisphosphate <=> D-Glyceraldehyde 3-phosphate. D-Fructose 1,6-bisphosphate <=> Glycerone phosphate + D-Glyceraldehyde 3-phosphate (R01068, EC 4.1.2.13). Catalysed by fructose-bisphosphate aldolase, class I: aldoab (138593324), aldocb (138595963), aldoca (138596828), aldob (138598051).
  D-Ribose 5-phosphate <=> 5-Phospho-alpha-D-ribose 1-diphosphate. ATP + D-Ribose 5-phosphate <=> AMP + 5-Phospho-alpha-D-ribose 1-diphosphate (R01049, EC 2.7.6.1). Catalysed by ribose-phosphate pyrophosphokinase: prps1b (138597969), 138603571.
  D-Fructose 1,6-bisphosphate => D-Fructose 6-phosphate. D-Fructose 1,6-bisphosphate + H2O <=> D-Fructose 6-phosphate + Orthophosphate (R00762, EC 3.1.3.11). Catalysed by fructose-1,6-bisphosphatase I: 138602068, 138609993, fbp2 (138610102).
  alpha-D-Glucose 6-phosphate <=> beta-D-Fructose 6-phosphate (R02740, EC 5.3.1.9). Catalysed by glucose-6-phosphate isomerase: gpib, gpia.
  D-Gluconic acid => 6-Phospho-D-gluconate. ATP + D-Gluconic acid <=> ADP + 6-Phospho-D-gluconate (R01737, EC 2.7.1.12). Catalysed by gluconokinase: 138610702.
  D-Glycerate => 2-Phospho-D-glycerate. D-Glycerate + ATP <=> 2-Phospho-D-glycerate + ADP (R08572, EC 2.7.1.165). Catalysed by glycerate 2-kinase: glyctk (138606606).
  D-Glucono-1,5-lactone => D-Gluconic acid. D-Glucono-1,5-lactone + H2O <=> D-Gluconic acid (R01519, EC 3.1.1.17). Catalysed by gluconolactonase: rgn (138603331).
  D-Ribose <=> D-Ribose 5-phosphate. ATP + D-Ribose <=> ADP + D-Ribose 5-phosphate (R01051, EC 2.7.1.15). Catalysed by ribokinase: rbks (138591122).
  alpha-D-Ribose 1-phosphate <=> D-Ribose 5-phosphate (R01057, EC 5.4.2.2, 5.4.2.7). Catalysed by phosphoglucomutase: pgm1 (138607253), 138611549; phosphoglucomutase / phosphopentomutase: pgm2 (138594652).
  Sedoheptulose => Sedoheptulose 7-phosphate. ATP + Sedoheptulose <=> ADP + Sedoheptulose 7-phosphate (R01844, EC 2.7.1.14). Catalysed by sedoheptulokinase: shpk (138602158).
  2-Deoxy-D-ribose 1-phosphate <=> 2-Deoxy-D-ribose 5-phosphate (R02749, EC 5.4.2.7). Catalysed by phosphoglucomutase / phosphopentomutase: pgm2.
  2-Deoxy-D-ribose 5-phosphate <=> D-Glyceraldehyde 3-phosphate. 2-Deoxy-D-ribose 5-phosphate <=> D-Glyceraldehyde 3-phosphate + Acetaldehyde (R01066, EC 4.1.2.4). Catalysed by deoxyribose-phosphate aldolase: dera (138599572).
  Deoxyribose <=> 2-Deoxy-D-ribose 5-phosphate. 2-Deoxy-D-ribose 5-phosphate + ADP <=> Deoxyribose + ATP (R02750, EC 2.7.1.15). Catalysed by ribokinase: rbks.

This pathway is Pentose phosphate pathway - Semicossyphus pulcher (California sheephead).
KEGG pathway spul00030
Class: Metabolism > Carbohydrate metabolism

[Modules complete in this genome]
  Pentose phosphate pathway (Pentose phosphate cycle) (M00004)
  PRPP biosynthesis, ribose-5P => PRPP (M00005)
  Pentose phosphate pathway, oxidative phase, glucose-6P => ribulose-5P (M00006)
  Pentose phosphate pathway, non-oxidative phase, fructose-6P => ribose-5P (M00007)
